IMP biosynthesis via de novo pathway in Cognatishimia maritima

Class: Purine metabolism. Proteins placed by automatic annotation (unreviewed entries).

Sub-pathway: IMP from 5-formamido-1-(5-phospho-D-ribosyl)imidazole-4-carboxamide
Step 1 of 1: IMP cyclohydrolase (EC 3.5.4.10); phosphoribosylaminoimidazolecarboxamide formyltransferase (EC 2.1.2.3). Genes: purH (SAMN04488044_2500, A0A1M5SUT1)
  IMP + H2O = 5-formamido-1-(5-phospho-D-ribosyl)imidazole-4-carboxamide [RHEA:18445]
  (6R)-10-formyltetrahydrofolate + 5-amino-1-(5-phospho-beta-D-ribosyl)imidazole-4-carboxamide = 5-formamido-1-(5-phospho-D-ribosyl)imidazole-4-carboxamide + (6S)-5,6,7,8-tetrahydrofolate [RHEA:22192]

Sub-pathway: N(1)-(5-phospho-D-ribosyl)glycinamide from 5-phospho-alpha-D-ribose 1-diphosphate
Step 1 of 2: amidophosphoribosyltransferase (EC 2.4.2.14). Genes: purF (SAMN04488044_0544, A0A1M5J514)
  5-phospho-beta-D-ribosylamine + L-glutamate + diphosphate = 5-phospho-alpha-D-ribose 1-diphosphate + L-glutamine + H2O [RHEA:14905]
Step 2 of 2: phosphoribosylamine--glycine ligase (EC 6.3.4.13). Genes: purD (SAMN04488044_1063, A0A1M5KSU4)
  5-phospho-beta-D-ribosylamine + glycine + ATP = N(1)-(5-phospho-beta-D-ribosyl)glycinamide + ADP + phosphate + H(+) [RHEA:17453]

Sub-pathway: N(2)-formyl-N(1)-(5-phospho-D-ribosyl)glycinamide from N(1)-(5-phospho-D-ribosyl)glycinamide (10-formyl THF route)
Step 1 of 1: phosphoribosylglycinamide formyltransferase 1 (EC 2.1.2.2). Genes: purN (SAMN04488044_0373, A0A1M5ILN0)
  N(1)-(5-phospho-beta-D-ribosyl)glycinamide + (6R)-10-formyltetrahydrofolate = N(2)-formyl-N(1)-(5-phospho-beta-D-ribosyl)glycinamide + (6S)-5,6,7,8-tetrahydrofolate + H(+) [RHEA:15053]

Sub-pathway: 5-amino-1-(5-phospho-D-ribosyl)imidazole from N(2)-formyl-N(1)-(5-phospho-D-ribosyl)glycinamide
Step 1 of 2: phosphoribosylformylglycinamidine synthase (EC 6.3.5.3). Genes: purS (SAMN04488044_0269, A0A1M5IC88), purL (SAMN04488044_0603, A0A1M5JC08)
  N(2)-formyl-N(1)-(5-phospho-beta-D-ribosyl)glycinamide + L-glutamine + ATP + H2O = 2-formamido-N(1)-(5-O-phospho-beta-D-ribosyl)acetamidine + L-glutamate + ADP + phosphate + H(+) [RHEA:17129]
Step 1 of 2: phosphoribosylformylglycinamidine synthase (EC 6.3.5.3); glutaminase (EC 3.5.1.2). Genes: purQ (SAMN04488044_0270, A0A1M5IBC2)
  N(2)-formyl-N(1)-(5-phospho-beta-D-ribosyl)glycinamide + L-glutamine + ATP + H2O = 2-formamido-N(1)-(5-O-phospho-beta-D-ribosyl)acetamidine + L-glutamate + ADP + phosphate + H(+) [RHEA:17129]
  L-glutamine + H2O = L-glutamate + NH4(+) [RHEA:15889]
Step 2 of 2: phosphoribosylformylglycinamidine cyclo-ligase (EC 6.3.3.1). Genes: purM (SAMN04488044_0374, A0A1M5ILI3)
  2-formamido-N(1)-(5-O-phospho-beta-D-ribosyl)acetamidine + ATP = 5-amino-1-(5-phospho-beta-D-ribosyl)imidazole + ADP + phosphate + H(+) [RHEA:23032]

Sub-pathway: 5-amino-1-(5-phospho-D-ribosyl)imidazole-4-carboxylate from 5-amino-1-(5-phospho-D-ribosyl)imidazole (N5-CAIR route)
Step 1 of 2: 5-(carboxyamino)imidazole ribonucleotide synthase (EC 6.3.4.18). Genes: purK (SAMN04488044_1119, A0A1M5KZW8)
  5-amino-1-(5-phospho-beta-D-ribosyl)imidazole + hydrogencarbonate + ATP = 5-carboxyamino-1-(5-phospho-D-ribosyl)imidazole + ADP + phosphate + 2 H(+) [RHEA:19317]
Step 2 of 2: 5-(carboxyamino)imidazole ribonucleotide mutase (EC 5.4.99.18). Genes: purE (SAMN04488044_1118, A0A1M5L1E9)
  5-carboxyamino-1-(5-phospho-D-ribosyl)imidazole + H(+) = 5-amino-1-(5-phospho-D-ribosyl)imidazole-4-carboxylate [RHEA:13193]

Sub-pathway: 5-amino-1-(5-phospho-D-ribosyl)imidazole-4-carboxamide from 5-amino-1-(5-phospho-D-ribosyl)imidazole-4-carboxylate
Step 1 of 2: phosphoribosylaminoimidazolesuccinocarboxamide synthase (EC 6.3.2.6). Genes: purC (SAMN04488044_0268, A0A1M5IC47)
  5-amino-1-(5-phospho-D-ribosyl)imidazole-4-carboxylate + L-aspartate + ATP = (2S)-2-[5-amino-1-(5-phospho-beta-D-ribosyl)imidazole-4-carboxamido]succinate + ADP + phosphate + 2 H(+) [RHEA:22628]
Step 2 of 2: adenylosuccinate lyase (EC 4.3.2.2). Genes: SAMN04488044_0705 (A0A1M5JLA8)
  N(6)-(1,2-dicarboxyethyl)-AMP = fumarate + AMP [RHEA:16853]
  (2S)-2-[5-amino-1-(5-phospho-beta-D-ribosyl)imidazole-4-carboxamido]succinate = 5-amino-1-(5-phospho-beta-D-ribosyl)imidazole-4-carboxamide + fumarate [RHEA:23920]
